Tetrahydrofolylpolyglutamate biosynthesis in Bombus vosnesenskii

Class: Cofactor biosynthesis. Proteins placed by automatic annotation (unreviewed entries).

Member: tetrahydrofolate synthase (EC 6.3.2.17). Genes: LOC117243266 (A0A6J3LLY0)
  (6S)-5,6,7,8-tetrahydrofolyl-(gamma-L-Glu)(n) + L-glutamate + ATP = (6S)-5,6,7,8-tetrahydrofolyl-(gamma-L-Glu)(n+1) + ADP + phosphate + H(+) [RHEA:10580]
